Organism: Labilibaculum antarcticum SPP2, genome GCF_002356295.1 (Bacteroidota); 2 of 7 orthologous groups of one pathway present.

- Dut, dUTP pyrophosphatase (dUTPase) (COG0756; EC 3.6.1.23): ALGA_RS09150 (WP_096433552.1, 144 aa)
  dUTP + H2O = dUMP + diphosphate + H(+)
- ThyA, Thymidylate synthase (COG0207; EC 2.1.1.45): ALGA_RS06755 (WP_096428605.1, 264 aa)
  dUMP + (6R)-5,10-methylene-5,6,7,8-tetrahydrofolate = 7,8-dihydrofolate + dTMP
Not found in this genome: NrdD (COG1328), Dcd (COG0717), Dut2 (COG4508), ThyX (COG1351), Tmk (COG0125)

Pathway or system: Thymidylate biosynthesis.
